MapMan bin: Phytohormone action > cytokinin > transport > cytokinin transporter (ABCG14)
Species: Beta vulgaris
Database: MapMan bin assignment (PLAZA 5.0)
Identifier: 11.4.4.1
Parent bin: Phytohormone action > cytokinin > transport

Genes assigned to this bin (1):
- EL10Ac5g12574
